Organism: Thalassospiraceae bacterium LMO-JJ14, genome GCA_021555105.2 (Alphaproteobacteria); 8 of 9 orthologous groups of one pathway present.

- SecA, Preprotein translocase subunit SecA (COG0653): L2D14_08590 (WNK01479.1, 911 aa)
- SecB, Preprotein translocase subunit SecB (COG1952): L2D14_02060 (WNK00220.1, 157 aa)
- SecE, Preprotein translocase subunit SecE (COG0690): L2D14_09765 (WNJ98163.1, 65 aa)
- SecG, Protein translocase subunit SecG (COG1314): L2D14_11650 (WNJ98523.1, 114 aa)
- SecY, Preprotein translocase subunit SecY (COG0201): L2D14_09955 (WNJ98198.1, 447 aa)
- Srp, Signal recognition particle GTPase Srp/Ffh (COG0541): L2D14_17775 (WNJ99697.1, 460 aa)
- FtsY, Signal recognition particle GTPase FtsY (COG0552): L2D14_17800 (WNJ99702.1, 310 aa)
- YidC, Membrane protein insertase Oxa1/YidC/SpoIIIJ (COG0706): L2D14_03615 (WNK00518.1, 588 aa)
Not found in this genome: Oxa1 (COG1422)

Pathway or system: Sec pathway.
